Menaquinone biosynthesis in Actinomadura spongiicola

Class: Quinol/quinone metabolism. Proteins placed by automatic annotation (unreviewed entries).

Sub-pathway: menaquinol from 1,4-dihydroxy-2-naphthoate
Step 1 of 2: 1,4-dihydroxy-2-naphthoate polyprenyltransferase (EC 2.5.1.74). Genes: menA (D0T12_11650, A0A372GJT6)
  an all-trans-polyprenyl diphosphate + 1,4-dihydroxy-2-naphthoate + H(+) = a 2-demethylmenaquinol + CO2 + diphosphate [RHEA:26478]
Step 2 of 2: demethylmenaquinone methyltransferase (EC 2.1.1.163). Genes: menG (D0T12_20090, A0A372GDA4)
  a 2-demethylmenaquinol + S-adenosyl-L-methionine = a menaquinol + S-adenosyl-L-homocysteine + H(+) [RHEA:42640]

Not placed at a step:
Member: o-succinylbenzoate synthase (EC 4.2.1.113). Genes: menC (D0T12_26350, A0A372GAE7)
  (1R,6R)-6-hydroxy-2-succinyl-cyclohexa-2,4-diene-1-carboxylate = 2-succinylbenzoate + H2O [RHEA:10196]
Member: 2-succinyl-5-enolpyruvyl-6-hydroxy-3-cyclohexene-1-carboxylic-acid synthase (EC 2.2.1.9). Genes: menD (D0T12_26345, A0A372GB31)
  isochorismate + 2-oxoglutarate + H(+) = 5-enolpyruvoyl-6-hydroxy-2-succinyl-cyclohex-3-ene-1-carboxylate + CO2 [RHEA:25593]
Member: 1,4-dihydroxy-2-naphthoyl-CoA synthase (EC 4.1.3.36). Genes: menB (D0T12_26355, A0A372GAY2)
  2-succinylbenzoyl-CoA + H(+) = 1,4-dihydroxy-2-naphthoyl-CoA + H2O [RHEA:26562]
